A KEGG organism pathway
Organism: Blattabacterium Cpu (Cryptocercus punctulatus) (Prokaryotes > Bacteria > Bacteroidota > Blattabacterium)
Genes are placed on KEGG's reference pathway by orthology. The organism may not use every step.

Reactions:
2-Oxo-3-hydroxy-4-phosphobutanoate <=> O-Phospho-4-hydroxy-L-threonine. O-Phospho-4-hydroxy-L-threonine + 2-Oxoglutarate <=> 2-Oxo-3-hydroxy-4-phosphobutanoate + L-Glutamate (R05085, EC 2.6.1.52). Catalysed by phosphoserine aminotransferase: serC (BLBCPU_398).
3-Amino-2-oxopropyl phosphate => Pyridoxine phosphate. 3-Amino-2-oxopropyl phosphate + 1-Deoxy-D-xylulose 5-phosphate <=> Pyridoxine phosphate + Orthophosphate + 2 H2O (R05838, EC 2.6.99.2). Catalysed by pyridoxine 5-phosphate synthase: pdxJ (BLBCPU_016).
Pyridoxine phosphate => Pyridoxal phosphate. Pyridoxine phosphate + Oxygen <=> Hydrogen peroxide + Pyridoxal phosphate (R00278, EC 1.4.3.5). Catalysed by pyridoxamine 5'-phosphate oxidase: pdxH (BLBCPU_049).
Pyridoxine <=> Pyridoxal. Pyridoxine + Oxygen <=> Pyridoxal + Hydrogen peroxide (R01711, EC 1.4.3.5). Catalysed by pyridoxamine 5'-phosphate oxidase: pdxH.
Pyridoxamine phosphate => Pyridoxal phosphate. Pyridoxamine phosphate + H2O + Oxygen <=> Pyridoxal phosphate + Ammonia + Hydrogen peroxide (R00277, EC 1.4.3.5). Catalysed by pyridoxamine 5'-phosphate oxidase: pdxH.
Pyridoxamine <=> Pyridoxal. Pyridoxamine + H2O + Oxygen <=> Pyridoxal + Ammonia + Hydrogen peroxide (R01710, EC 1.4.3.5). Catalysed by pyridoxamine 5'-phosphate oxidase: pdxH.

The pathway described above: Vitamin B6 metabolism - Blattabacterium Cpu (Cryptocercus punctulatus)
KEGG pathway bcp00750
Class: Metabolism > Metabolism of cofactors and vitamins
